Protein modification > phosphorylation > protein serine/threonine phosphatase superfamily > PPP Fe-Zn-dependent phosphatase families > PPKL-class phosphatase (BSU/BSL)
Punica granatum, MapMan bin assignment (PLAZA 5.0)

Identifier: 18.4.25.1.7
Parent bin: Protein modification > phosphorylation > protein serine/threonine phosphatase superfamily > PPP Fe-Zn-dependent phosphatase families

Genes assigned to this bin (3):
- PGR102G0768
- PGR119G1416
- PGR119G2334
